Pyridoxal 5'-phosphate salvage in Orchesella cincta

Class: Cofactor metabolism. Proteins placed by automatic annotation (unreviewed entries).

Sub-pathway: pyridoxal 5'-phosphate from pyridoxal
Step 1 of 1: pyridoxal kinase (EC 2.7.1.35). Genes: Ocin01_12151 (A0A1D2MNV3)
  pyridoxal + ATP = pyridoxal 5'-phosphate + ADP + H(+) [RHEA:10224]
  pyridoxamine + ATP = pyridoxamine 5'-phosphate + ADP + H(+) [RHEA:25104]
  pyridoxine + ATP = pyridoxine 5'-phosphate + ADP + H(+) [RHEA:25108]

Not placed at a step:
Other members. Genes: Ocin01_20186 (A0A1D2M0K6), Ocin01_04172 (A0A1D2NBZ2), Ocin01_01104 (A0A1D2NK98), Ocin01_00950 (A0A1D2NKJ8)
